One subsystem of EMBL GEMs Rummeliibacillus stabekisii PP9, a genome-scale metabolic model of Rummeliibacillus stabekisii PP9: 15 reactions and 14 genes.
The model file names no subsystems; reactions are grouped by the subsystem or pathway that their identifiers have in BiGG, VMH, KEGG or MetaCyc, so a group may be only a fragment of its pathway.

1. 3-deoxy-D-arabino-heptulosonate 7-phosphate synthetase, EC 2.5.1.54
   D-Erythrose 4-phosphate + H2O + Phosphoenolpyruvate -> 2-Dehydro-3-deoxy-D-arabino-heptonate 7-phosphate + Phosphate  (cytosol)
   Genes: WP_066788964.1

2. 3-dehydroquinate synthase, EC 4.2.3.4
   2-Dehydro-3-deoxy-D-arabino-heptonate 7-phosphate -> 3-Dehydroquinate + Phosphate  (cytosol)
   Genes: WP_066786068.1 or WP_066786612.1

3. 3-dehydroquinate dehydratase, irreversible, EC 4.2.1.10
   3-Dehydroquinate -> 3-Dehydroshikimate + H2O  (cytosol)
   Genes: WP_066786631.1

4. Shikimate dehydrogenase, EC 1.1.1.282
   3-Dehydroshikimate + H+ + NADPH <-> NADP+ + Shikimate  (cytosol)
   Genes: WP_066786228.1

5. Shikimate kinase, EC 2.7.1.71
   ATP + Shikimate -> ADP + H+ + Shikimate 5-phosphate  (cytosol)
   Genes: WP_066786612.1

6. 3-phosphoshikimate 1-carboxyvinyltransferase, EC 2.5.1.19
   Phosphoenolpyruvate + Shikimate 5-phosphate <-> 5-O-(1-Carboxyvinyl)-3-phosphoshikimate + Phosphate  (cytosol)
   Genes: WP_066791846.1

7. Chorismate synthase, EC 4.2.3.5
   5-O-(1-Carboxyvinyl)-3-phosphoshikimate -> Chorismate + Phosphate  (cytosol)
   Genes: WP_066786066.1

8. Chorismate mutase, EC 5.4.99.5
   Chorismate -> Prephenate  (cytosol)
   Genes: WP_066786071.1 or WP_066788500.1 or WP_066788964.1

9. Prephenate dehydrogenase, EC 1.3.1.12
   NAD+ + Prephenate -> 3-(4-Hydroxyphenyl)pyruvate + CO2 + NADH  (cytosol)
   Genes: WP_066786077.1

10. Indolepyruvate ferredoxin oxidoreductase (hydroxyphenylpyvurate)
   3-(4-Hydroxyphenyl)pyruvate + CoA + Ferredoxin (oxidized form 4:2) <-> CO2 + H+ + 4 Hydroxyphenylacetyl CoA C29H42N7O18P3S + Ferredoxin (reduced form 4:2)  (cytosol)

11. Indolepyruvate ferredoxin oxidoreductase
   CoA + Indolepyruvate + Ferredoxin (oxidized form 4:2) <-> CO2 + H+ + Ferredoxin (reduced form 4:2) + S-2-(indol-3-yl)acetyl-CoA  (cytosol)

12. Tyrosine transaminase, EC 2.6.1.1, 2.6.1.5, 2.6.1.57
   2-Oxoglutarate + L-Tyrosine <-> 3-(4-Hydroxyphenyl)pyruvate + L-Glutamate  (cytosol)
   Genes: WP_066784619.1 or WP_066786074.1 or WP_066787361.1

13. Phenylalanine transaminase, EC 2.6.1.9
   2-Oxoglutarate + L-Phenylalanine <-> L-Glutamate + Phenylpyruvate  (cytosol)
   Genes: WP_066784619.1 or WP_066786074.1 or WP_066787361.1

14. Prephenate dehydratase, EC 4.2.1.91
   H+ + Prephenate -> CO2 + H2O + Phenylpyruvate  (cytosol)
   Genes: WP_066788497.1

15. Phospho-L-tyrosine phosphatase (periplasmic)
   H2O + Phosphotyrosine -> Phosphate + L-Tyrosine  (periplasm)

Subsystem: Tyrosine, Tryptophan, and Phenylalanine Metabolism